MapMan bin: Protein modification > phosphorylation > TKL protein kinase superfamily > URK kinase families > protein kinase (URK-3)
Species: Sequoiadendron giganteum
Database: MapMan bin assignment (PLAZA 5.0)
Identifier: 18.4.1.29.3
Parent bin: Protein modification > phosphorylation > TKL protein kinase superfamily > URK kinase families

Genes assigned to this bin (2):
- SEGI_23754
- SEGI_38450
